Fatty acid activation in Sphingomonas hankookensis CN3
Subsystem of EMBL GEMs Sphingomonas hankookensis CN3, a genome-scale metabolic model of Sphingomonas hankookensis CN3. It holds 4 reactions and 4 genes.
The model file names no subsystems; reactions are grouped by the subsystem or pathway that their identifiers have in BiGG, VMH, KEGG or MetaCyc, so a group may be only a fragment of its pathway.

1. Fatty acid  CoA ligase  hexadecanoate, EC 6.2.1.3
   ATP + CoA + Hexadecanoate (n-C16:0) => AMP + Palmitoyl-CoA (n-C16:0CoA) + Diphosphate  (cytosol)
   Genes: WP_066689106.1 or WP_066689454.1 or WP_066693173.1 or WP_066693380.1

2. Fatty acid  CoA ligase  hexadecenoate
   ATP + CoA + Hexadecenoate (n-C16:1) => AMP + Hexadecenoyl-CoA (n-C16:1CoA) + Diphosphate  (cytosol)
   Genes: WP_066689106.1 or WP_066689454.1

3. Fatty acid  CoA ligase  octadecenoate
   ATP + CoA + Octadecenoate (n-C18:1) => AMP + Octadecenoyl-CoA (n-C18:1CoA) + Diphosphate  (cytosol)
   Genes: WP_066689106.1 or WP_066689454.1

4. Fatty-acid--CoA ligase (octanoate), EC 6.2.1.3
   ATP + CoA + Octanoate (n-C8:0) => AMP + Octanoyl-CoA (n-C8:0CoA) + Diphosphate  (cytosol)
   Genes: WP_066693173.1